One subsystem of Psychrobacter_glaciei_A18_bc62__testmultiplegenomes_RAST_fbamodel_SEED_model (TheMEMOLab/SalmonMicrobialGenomeAtlas_SMGA), a genome-scale metabolic model of Psychrobacter glaciei: 3 reactions and 4 genes.
The model file names no subsystems; reactions are grouped by the subsystem or pathway that their identifiers have in BiGG, VMH, KEGG or MetaCyc, so a group may be only a fragment of its pathway.

1. (S)-3-Hydroxybutanoyl-CoA:NADP+ oxidoreductase, EC 1.1.1.157
   NADPH + H+ + Acetoacetyl-CoA -> NADP + (S)-3-Hydroxybutyryl-CoA  (cytosol_0)
   Genes: Psychrobacter_glaciei_A18_bc62__testmultiplegenomes.RAST.CDS.1216

2. 4-Carboxymethylbut-3-en-4-olide enol-lactonohydrolase, EC 3.1.1.24
   H2O + 3-oxoadipate-enol-lactone -> H+ + 3-Oxoadipate  (cytosol_0)
   Genes: Psychrobacter_glaciei_A18_bc62__testmultiplegenomes.RAST.CDS.1665

3. Succinyl-CoA:3-oxoadipate CoA-transferase, EC 2.8.3.6
   5 H+ + Succinyl-CoA + 3-Oxoadipate <-> Succinate + 3-Oxoadipyl-CoA  (cytosol_0)
   Genes: Psychrobacter_glaciei_A18_bc62__testmultiplegenomes.RAST.CDS.653 or Psychrobacter_glaciei_A18_bc62__testmultiplegenomes.RAST.CDS.652

Genes: Psychrobacter_glaciei_A18_bc62__testmultiplegenomes.RAST.CDS.1216, Psychrobacter_glaciei_A18_bc62__testmultiplegenomes.RAST.CDS.653, Psychrobacter_glaciei_A18_bc62__testmultiplegenomes.RAST.CDS.652, Psychrobacter_glaciei_A18_bc62__testmultiplegenomes.RAST.CDS.1665

Subsystem: Benzoate degradation